A KEGG organism pathway
Organism: Acetobacter orientalis (Prokaryotes > Bacteria > Alphaproteobacteria > Acetobacter)
Derived from the reference map by orthology, which does not show that the pathway is active here.

Reactions:
alpha-Aminopropiononitrile => Alanine. alpha-Aminopropiononitrile + 2 H2O <=> Alanine + Ammonia (R03542, EC 3.5.5.1). Catalysed by nitrilase: AcetOri_orf00637, AcetOri_orf04209.
gamma-Amino-gamma-cyanobutanoate => Glutamate. gamma-Amino-gamma-cyanobutanoate + 2 H2O <=> Glutamate + Ammonia (R01887, EC 3.5.5.1). Catalysed by nitrilase: AcetOri_orf00637, AcetOri_orf04209.
L-Asparagine => L-Aspartate. L-Asparagine + H2O <=> L-Aspartate + Ammonia (R00485, EC 3.5.1.1). Catalysed by L-asparaginase: AcetOri_orf00811.
3-Cyano-L-alanine => gamma-Glutamyl-beta-cyanoalanine. 3-Cyano-L-alanine + L-Glutamate <=> gamma-Glutamyl-beta-cyanoalanine + H2O (R03970, EC 2.3.2.2). Catalysed by gamma-glutamyltranspeptidase / glutathione hydrolase: AcetOri_orf02259, AcetOri_orf03097, AcetOri_orf04120.
3-Aminopropiononitrile => gamma-Glutamyl-beta-aminopropiononitrile. 3-Aminopropiononitrile + L-Glutamate <=> gamma-Glutamyl-beta-aminopropiononitrile + H2O (R03971, EC 2.3.2.2). Catalysed by gamma-glutamyltranspeptidase / glutathione hydrolase: AcetOri_orf02259, AcetOri_orf03097, AcetOri_orf04120.
Glycine <=> L-Serine. 5,10-Methylenetetrahydrofolate + Glycine + H2O <=> Tetrahydrofolate + L-Serine (R00945, EC 2.1.2.1). Catalysed by glycine hydroxymethyltransferase: AcetOri_orf04623.

Name of this pathway: Cyanoamino acid metabolism - Acetobacter orientalis
KEGG pathway aot00460
Class: Metabolism > Metabolism of other amino acids
